Organism: Candidatus Venteria ishoeyi. Proteins placed by automatic annotation (unreviewed entries).

Member: UDP-glucose 4-epimerase (EC 5.1.3.2). Genes: galE_2 (MBHS_04296, A0A1H6FHD2)
  UDP-alpha-D-glucose = UDP-alpha-D-galactose [RHEA:22168]

Pathway: galactose metabolism (carbohydrate metabolism) in Candidatus Venteria ishoeyi.
